Pathway: Cyanoamino acid metabolism - Pseudomonas quebecensis
KEGG pathway pqe00460
Organism: Pseudomonas quebecensis (Prokaryotes > Bacteria > other Gammaproteobacteria > Pseudomonas)
Derived from the reference map by orthology, which does not show that the pathway is active here.
Only part of this genome's gene assignments is listed here.
Class: Metabolism > Metabolism of other amino acids

[Reactions]
- L-Asparagine => L-Aspartate. L-Asparagine + H2O <=> L-Aspartate + Ammonia (R00485, EC 3.5.1.1). Catalysed by L-asparaginase: OSC50_24985.
- 3-Cyano-L-alanine => gamma-Glutamyl-beta-cyanoalanine. 3-Cyano-L-alanine + L-Glutamate <=> gamma-Glutamyl-beta-cyanoalanine + H2O (R03970, EC 2.3.2.2). Catalysed by gamma-glutamyltranspeptidase / glutathione hydrolase: ggt (OSC50_20990).
- 3-Aminopropiononitrile => gamma-Glutamyl-beta-aminopropiononitrile. 3-Aminopropiononitrile + L-Glutamate <=> gamma-Glutamyl-beta-aminopropiononitrile + H2O (R03971, EC 2.3.2.2). Catalysed by gamma-glutamyltranspeptidase / glutathione hydrolase: ggt.
